L-asparagine biosynthesis in Vagococcus fessus

Class: Amino-acid biosynthesis. Proteins placed by automatic annotation (unreviewed entries).

Sub-pathway: L-asparagine from L-aspartate (ammonia route)
Step 1 of 1: aspartate--ammonia ligase (EC 6.3.1.1). Genes: asnA (CBF31_07420, A0A430A9F9)
  L-aspartate + NH4(+) + ATP = L-asparagine + AMP + diphosphate + H(+) [RHEA:11372]
